A KEGG organism pathway
Organism: Pseudolactococcus paracarnosus (Prokaryotes > Bacteria > Bacilli > Pseudolactococcus)
The steps and any description are KEGG's general ones. This genome's genes are matched to them by orthology.

## Reactions
- 2-Hydroxymuconate <=> gamma-Oxalocrotonate (R03966, EC 5.3.2.6). Catalysed by 4-oxalocrotonate tautomerase: BHS01_08445.
- 2-Carboxy-2,5-dihydro-5-oxofuran-2-acetate <=> 2-Oxo-2,3-dihydrofuran-5-acetate. 2-Carboxy-2,5-dihydro-5-oxofuran-2-acetate <=> 2-Oxo-2,3-dihydrofuran-5-acetate + CO2 (R03470, EC 4.1.1.44). Catalysed by 4-carboxymuconolactone decarboxylase: BHS01_00190.
- Acetoacetyl-CoA => Acetyl-CoA. 2 Acetyl-CoA <=> CoA + Acetoacetyl-CoA (R00238, EC 2.3.1.9). Catalysed by acetyl-CoA C-acetyltransferase: BHS01_08655.

The pathway described above: Benzoate degradation - Pseudolactococcus paracarnosus
KEGG pathway lpaa00362
Class: Metabolism > Xenobiotics biodegradation and metabolism
